Base excision repair - Tenacibaculum jejuense
KEGG pathway tje03410
Organism: Tenacibaculum jejuense (Prokaryotes > Bacteria > Bacteroidota > Tenacibaculum)
Genes are placed on KEGG's reference pathway by orthology. The organism may not use every step.
Class: Genetic Information Processing > Replication and repair

[Genes]
  nth (TJEJU_2767): Endonuclease III [K10773; EC 3.2.2.-, 4.2.99.18]
  ung (TJEJU_1803): uracil-DNA-glycosylase [K03648; EC 3.2.2.27]
  TJEJU_4023: HhH-GPD superfamily base excision DNA repair protein [K03575; EC 3.2.2.31]
  tag (TJEJU_3665): 3-methyl-adenine DNA glycosylase I, constitutive [K01246; EC 3.2.2.20]
  exoA (TJEJU_0173): Exodeoxyribonuclease [K01142; EC 3.1.11.2]
  polA (TJEJU_0768): DNA polymerase I [K02335; EC 2.7.7.7]
  recJ (TJEJU_3846): Single-stranded-DNA-specific exonuclease RecJ [K07462; EC 3.1.-.-]
  ligA (TJEJU_1821): DNA ligase [K01972; EC 6.5.1.2]
